Nitrogen metabolism in Pleomorphomonas oryzae DSM 16300
Subsystem of EMBL GEMs Pleomorphomonas oryzae DSM 16300, a genome-scale metabolic model of Pleomorphomonas oryzae DSM 16300. It holds 7 reactions and 12 genes.
The model file names no subsystems; reactions are grouped by the subsystem or pathway that their identifiers have in BiGG, VMH, KEGG or MetaCyc, so a group may be only a fragment of its pathway.

1. Allantoinase (ALLTN), EC 3.5.2.5
   Allantoin + H2O -> Allantoate + H+  (cytosol)
   Genes: WP_026791350.1

2. GLYCL 2 (GLYCL_2), EC 2.1.2.10
   CO2 + 5,10-Methylenetetrahydrofolate + NADH + Ammonium -> Glycine + NAD+ + 5,6,7,8-Tetrahydrofolate  (cytosol)
   Genes: WP_026790938.1

3. Carboxylic acid dissociation (H2CO3D)
   CO2 + H2O <-> Carbonic acid  (cytosol)
   Genes: WP_051228447.1

4. Nitrous oxide reductase (nadh) (N2OR), EC 1.7.99.6
   H+ + Nitrous oxide + NADH -> H2O + NAD+ + Nitrogen  (cytosol)
   Genes: WP_026790857.1

5. Nitrogenase (NIT1b)
   16 ATP + 16 H2O + 4 Ferredoxin (reduced form 4:2) + Nitrogen -> 16 ADP + 6 H+ + H2 + 2 Ammonium + 16 Phosphate + 4 Ferredoxin (oxidized form 4:2)  (cytosol)
   Genes: WP_026791014.1 and WP_026791019.1 and WP_026791020.1 and WP_026791021.1 and WP_026791022.1 and WP_026791024.1 and WP_036838865.1

6. Ferredoxin-nitrate reductase (NAR_syn), EC 1.7.7.2
   2 H+ + Nitrate + 2 Reduced ferredoxin -> H2O + Nitrite + 2 Oxidized ferredoxin  (cytosol)
   Genes: WP_026792541.1

7. Ureidoglycolate hydrolase (UGLYCH), EC 3.5.3.19
   2 H+ + H2O + (-)-Ureidoglycolate -> CO2 + Glyoxylate + 2 Ammonium  (cytosol)